Peptidoglycan biosynthesis in Stenotrophomonas koreensis

Class: Cell wall biogenesis. Proteins placed by automatic annotation (unreviewed entries).

Member: D-alanine--D-alanine ligase (EC 6.3.2.4). Genes: ddl (ABB25_05055, A0A0R0C0W5)
  2 D-alanine + ATP = D-alanyl-D-alanine + ADP + phosphate + H(+) [RHEA:11224]
Member: UDP-N-acetylmuramate dehydrogenase (EC 1.3.1.98). Genes: murB (ABB25_04440, A0A0R0BS28)
  UDP-N-acetyl-alpha-D-muramate + NADP(+) = UDP-N-acetyl-3-O-(1-carboxyvinyl)-alpha-D-glucosamine + NADPH + H(+) [RHEA:12248]
Member: UDP-N-acetylglucosamine 1-carboxyvinyltransferase (EC 2.5.1.7). Genes: murA (ABB25_10070, A0A0R0BUM8)
  phosphoenolpyruvate + UDP-N-acetyl-alpha-D-glucosamine = UDP-N-acetyl-3-O-(1-carboxyvinyl)-alpha-D-glucosamine + phosphate [RHEA:18681]
Member: UDP-N-acetylmuramate--L-alanine ligase (EC 6.3.2.8). Genes: murC (ABB25_13555, A0A0R0BL28)
  UDP-N-acetyl-alpha-D-muramate + L-alanine + ATP = UDP-N-acetyl-alpha-D-muramoyl-L-alanine + ADP + phosphate + H(+) [RHEA:23372]
Member: UDP-N-acetylmuramoyl-L-alanyl-D-glutamate--2,6-diaminopimelate ligase (EC 6.3.2.13). Genes: murE (ABB25_13580, A0A0R0BAQ2)
  UDP-N-acetyl-alpha-D-muramoyl-L-alanyl-D-glutamate + meso-2,6-diaminopimelate + ATP = UDP-N-acetyl-alpha-D-muramoyl-L-alanyl-gamma-D-glutamyl-meso-2,6-diaminopimelate + ADP + phosphate + H(+) [RHEA:23676]
Member: peptidoglycan glycosyltransferase (EC 2.4.99.28). Genes: ftsW (ABB25_13565, A0A0R0BBI5), ABB25_11215 (A0A0R0BGY1), mtgA (ABB25_13195, A0A0R0BKK4), ABB25_13065 (A0A0R0BMC7), ABB25_01150 (A0A0R0C319), mrdB (ABB25_02245, A0A0R0C4I0)
  [GlcNAc-(1->4)-Mur2Ac(oyl-L-Ala-gamma-D-Glu-L-Lys-D-Ala-D-Ala)](n)-di-trans,octa-cis-undecaprenyl diphosphate + beta-D-GlcNAc-(1->4)-Mur2Ac(oyl-L-Ala-gamma-D-Glu-L-Lys-D-Ala-D-Ala)-di-trans,octa-cis-undecaprenyl diphosphate = [GlcNAc-(1->4)-Mur2Ac(oyl-L-Ala-gamma-D-Glu-L-Lys-D-Ala-D-Ala)](n+1)-di-trans,octa-cis-undecaprenyl diphosphate + di-trans,octa-cis-undecaprenyl diphosphate + H(+) [RHEA:23708]
Member: UDP-N-acetylmuramoyl-tripeptide--D-alanyl-D-alanine ligase (EC 6.3.2.10). Genes: murF (ABB25_13575, A0A0R0BB09)
  D-alanyl-D-alanine + UDP-N-acetyl-alpha-D-muramoyl-L-alanyl-gamma-D-glutamyl-meso-2,6-diaminopimelate + ATP = UDP-N-acetyl-alpha-D-muramoyl-L-alanyl-gamma-D-glutamyl-meso-2,6-diaminopimeloyl-D-alanyl-D-alanine + ADP + phosphate + H(+) [RHEA:28374]
Member: phospho-N-acetylmuramoyl-pentapeptide-transferase (EC 2.7.8.13). Genes: mraY (ABB25_13570, A0A0R0BJS8)
  UDP-N-acetyl-alpha-D-muramoyl-L-alanyl-gamma-D-glutamyl-meso-2,6-diaminopimeloyl-D-alanyl-D-alanine + di-trans,octa-cis-undecaprenyl phosphate = di-trans,octa-cis-undecaprenyl diphospho-N-acetyl-alpha-D-muramoyl-L-alanyl-D-glutamyl-meso-2,6-diaminopimeloyl-D-alanyl-D-alanine + UMP [RHEA:28386]
Member: undecaprenyldiphospho-muramoylpentapeptide beta-N-acetylglucosaminyltransferase (EC 2.4.1.227). Genes: murG (ABB25_13560, A0A0R0BN35)
  di-trans,octa-cis-undecaprenyl diphospho-N-acetyl-alpha-D-muramoyl-L-alanyl-D-glutamyl-meso-2,6-diaminopimeloyl-D-alanyl-D-alanine + UDP-N-acetyl-alpha-D-glucosamine = di-trans,octa-cis-undecaprenyl diphospho-[N-acetyl-alpha-D-glucosaminyl-(1->4)]-N-acetyl-alpha-D-muramoyl-L-alanyl-D-glutamyl-meso-2,6-diaminopimeloyl-D-alanyl-D-alanine + UDP + H(+) [RHEA:31227]
Member: UDP-N-acetyl-alpha-D-muramoyl-L-alanyl-L-glutamate epimerase (EC 5.1.1.23). Genes: murL (ABB25_05605, A0A0R0C0E5)
  UDP-N-acetyl-alpha-D-muramoyl-L-alanyl-L-glutamate + ATP + H2O = UDP-N-acetyl-alpha-D-muramoyl-L-alanyl-D-glutamate + AMP + diphosphate + H(+) [RHEA:58812]
Member: UDP-N-acetylmuramoyl-L-alanine--L-glutamate ligase (EC 6.3.2.53). Genes: murD (ABB25_05600, A0A0R0BPB1)
  UDP-N-acetyl-alpha-D-muramoyl-L-alanine + L-glutamate + ATP = UDP-N-acetyl-alpha-D-muramoyl-L-alanyl-L-glutamate + ADP + phosphate + H(+) [RHEA:58816]
Other members. Genes: ftsI (ABB25_13585, A0A0R0BB24), ABB25_02260 (A0A0R0BSN5), murJ (ABB25_02675, A0A0R0BZK6), mrdA (ABB25_02240, A0A0R0C160)
